One subsystem of Gut microbiome atlas model msp_0812, a genome-scale metabolic model of unclassified Lachnospiraceae (metagenomic species pangenome msp_0812): 8 reactions.
The model file names no subsystems; reactions are grouped by the subsystem or pathway that their identifiers have in BiGG, VMH, KEGG or MetaCyc, so a group may be only a fragment of its pathway.

1. 4-Hydroxy-2-oxoglutarate glyoxylate-lyase, EC 4.1.3.16, 4.1.1.3, 4.1.2.14
   4-Hydroxy-2-oxoglutarate -> Pyruvate + Glyoxalate  (cytosol)

2. Glycolate:NAD+ oxidoreductase, EC 1.1.1.26, 1.1.1.29
   NADH + Glyoxalate + H+ -> NAD + Glycolate  (cytosol)

3. (S)-2-Hydroxy-acid:oxygen 2-oxidoreductase, EC 1.1.3.15
   O2 + Glycolate -> H2O2 + Glyoxalate  (cytosol)

4. glycine synthase, EC 2.1.2.10
   NAD + Glycine + Tetrahydrofolate <-> NADH + CO2 + NH3 + 5-10-Methylenetetrahydrofolate  (cytosol)

5. 2-Phosphoglycolate phosphohydrolase, EC 3.1.3.18
   H2O + 2-Phosphoglycolate -> Phosphate + H+ + Glycolate  (cytosol)

6. Glycol:NAD+ oxidoreductase, EC 1.1.1.77
   NAD + 1,2-Ethanediol <-> NADH + H+ + Glycolaldehyde  (cytosol)

7. glycolaldehyde:NAD+ oxidoreductase, EC 1.2.1.21
   H2O + NAD + Glycolaldehyde -> NADH + 2 H+ + Glycolate  (cytosol)

8. L-Glutamate:ferredoxin oxidoreductase (transaminating), EC 1.4.7.1
   2-Oxoglutarate + L-Glutamine + 2 H+ + 2 Reducedferredoxin -> 2 L-Glutamate + 2 Oxidizedferredoxin  (cytosol)

Subsystem: Glyoxylate and dicarboxylate metabolism